AGORA2 Pediococcus acidilactici ERR2221293: Fatty acid synthesis
Organism: Pediococcus acidilactici ERR2221293
91 reactions and 6 genes.
Reactions are grouped by the subsystem they have in other AGORA2 strains.

1. 2-methylpropionyl-ACPmalonyl-[acyl-carrier-protein] C-acyltransferase (decarboxylating) (3OAS2M3), EC 2.3.1.41
   2-methylpropionyl-ACP,isobutyryl-ACP + H+ + Malonyl-[acyl-carrier protein] => 4-methyl-3-oxo-pentanoyl-ACP + acyl carrier protein + CO2  (cytoplasm)
   Genes: ERR2221293.contigs.RAST.CDS.1714 and (ERR2221293.contigs.RAST.CDS.1710 or ERR2221293.contigs.RAST.CDS.1494)
   MetaNetX MNXR47568

2. 4-methyl-3-oxo-pentanoyl-ACPNADP+ oxidoreductase (3OAR4M5), EC 1.1.1.100
   4-methyl-3-oxo-pentanoyl-ACP + H+ + NADPH <=> 4-methyl-3-hydroxy-pentanoyl-ACP + NADP+  (cytoplasm)
   Genes: ERR2221293.contigs.RAST.CDS.1713 or ERR2221293.contigs.RAST.CDS.1768
   MetaNetX MNXR27684

3. 3-methylbutanoyl-ACPmalonyl-[acyl-carrier-protein] C-acyltransferase (decarboxylating) (3OAS3M4), EC 2.3.1.41
   3-methylbutanoyl-ACP,isovaleryl-ACP + H+ + Malonyl-[acyl-carrier protein] => 5-methyl-3-oxo-hexanoyl-ACP + acyl carrier protein + CO2  (cytoplasm)
   Genes: ERR2221293.contigs.RAST.CDS.1714 and (ERR2221293.contigs.RAST.CDS.1710 or ERR2221293.contigs.RAST.CDS.1494)
   MetaNetX MNXR47561

4. 5-methyl-3-oxo-hexanoyl-ACPNADP+ oxidoreductase (3OAR5M6), EC 1.1.1.100
   5-methyl-3-oxo-hexanoyl-ACP + H+ + NADPH <=> 5-methyl-3-hydroxy-hexanoyl-ACP + NADP+  (cytoplasm)
   Genes: ERR2221293.contigs.RAST.CDS.1713 or ERR2221293.contigs.RAST.CDS.1768
   MetaNetX MNXR27659

5. 5-methyl-3-hydroxy-hexanoyl-ACP hydro-lyase (3HAD5M6), EC 4.2.1.59
   5-methyl-3-hydroxy-hexanoyl-ACP => 5-methyl-trans-hex-2-enoyl-ACP + H2O  (cytoplasm)
   MetaNetX MNXR27660

6. 5-methyl-trans-hex-2-enoyl-ACPNAD+ oxidoreductase (A-specific) (EAR5M6x), EC 1.3.1.9
   5-methyl-trans-hex-2-enoyl-ACP + H+ + NADH => 5-methyl-hexanoyl-ACP + NAD+  (cytoplasm)
   Genes: ERR2221293.contigs.RAST.CDS.1720
   MetaNetX MNXR27713

7. 5-methyl-hexanoyl-ACPmalonyl-[acyl-carrier-protein] C-acyltransferase (decarboxylating) (3OAS5M6), EC 2.3.1.41
   5-methyl-hexanoyl-ACP + H+ + Malonyl-[acyl-carrier protein] => 7-methyl-3-oxo-octanoyl-ACP + acyl carrier protein + CO2  (cytoplasm)
   Genes: (ERR2221293.contigs.RAST.CDS.1710 or ERR2221293.contigs.RAST.CDS.1494) and ERR2221293.contigs.RAST.CDS.1714
   MetaNetX MNXR47562

8. 7-methyl-3-oxo-octanoyl-ACPNADP+ oxidoreductase (3OAR7M8), EC 1.1.1.100
   7-methyl-3-oxo-octanoyl-ACP + H+ + NADPH <=> 7-methyl-3-hydroxy-octanoyl-ACP + NADP+  (cytoplasm)
   Genes: ERR2221293.contigs.RAST.CDS.1768 or ERR2221293.contigs.RAST.CDS.1713
   MetaNetX MNXR27663

9. 7-methyl-3-hydroxy-octanoyl-ACP hydro-lyase (3HAD7M8), EC 4.2.1.59
   7-methyl-3-hydroxy-octanoyl-ACP => 7-methyl-trans-oct-2-enoyl-ACP + H2O  (cytoplasm)
   MetaNetX MNXR27664

10. 7-methyl-trans-oct-2-enoyl-ACPNAD+ oxidoreductase (A-specific) (EAR7M8x), EC 1.3.1.9
   7-methyl-trans-oct-2-enoyl-ACP + H+ + NADH => 7-methyl-octanoyl-ACP + NAD+  (cytoplasm)
   Genes: ERR2221293.contigs.RAST.CDS.1720
   MetaNetX MNXR27714

11. 7-methyl-octanoyl-ACPmalonyl-[acyl-carrier-protein] C-acyltransferase (decarboxylating) (3OAS7M8), EC 2.3.1.41
   7-methyl-octanoyl-ACP + H+ + Malonyl-[acyl-carrier protein] => 9-methyl-3-oxo-decanoyl-ACP + acyl carrier protein + CO2  (cytoplasm)
   Genes: (ERR2221293.contigs.RAST.CDS.1494 or ERR2221293.contigs.RAST.CDS.1710) and ERR2221293.contigs.RAST.CDS.1714
   MetaNetX MNXR47563

12. 9-methyl-3-oxo-decanoyl-ACPNADP+ oxidoreductase (3OAR9M10), EC 1.1.1.100
   9-methyl-3-oxo-decanoyl-ACP + H+ + NADPH <=> 9-methyl-3-hydroxy-decanoyl-ACP + NADP+  (cytoplasm)
   Genes: ERR2221293.contigs.RAST.CDS.1713 or ERR2221293.contigs.RAST.CDS.1768
   MetaNetX MNXR27667

13. 9-methyl-3-hydroxy-decanoyl-ACP hydro-lyase (3HAD9M10), EC 4.2.1.59
   9-methyl-3-hydroxy-decanoyl-ACP => 9-methyl-trans-dec-2-enoyl-ACP + H2O  (cytoplasm)
   MetaNetX MNXR27668

14. 9-methyl-trans-dec-2-enoyl-ACPNAD+ oxidoreductase (A-specific) (EAR9M10x), EC 1.3.1.9
   9-methyl-trans-dec-2-enoyl-ACP + H+ + NADH => 9-methyl-decanoyl-ACP + NAD+  (cytoplasm)
   Genes: ERR2221293.contigs.RAST.CDS.1720
   MetaNetX MNXR27715

15. 9-methyl-decanoyl-ACPmalonyl-[acyl-carrier-protein] C-acyltransferase (decarboxylating) (3OAS9M10), EC 2.3.1.41
   9-methyl-decanoyl-ACP + H+ + Malonyl-[acyl-carrier protein] => 11-methyl-3-oxo-dodecanoyl-ACP + acyl carrier protein + CO2  (cytoplasm)
   Genes: ERR2221293.contigs.RAST.CDS.1714 and (ERR2221293.contigs.RAST.CDS.1494 or ERR2221293.contigs.RAST.CDS.1710)
   MetaNetX MNXR47564

16. 11-methyl-3-oxo-dodecanoyl-ACPNADP+ oxidoreductase (3OAR11M12), EC 1.1.1.100
   11-methyl-3-oxo-dodecanoyl-ACP + H+ + NADPH <=> 11-methyl-3-hydroxy-dodecanoyl-ACP + NADP+  (cytoplasm)
   Genes: ERR2221293.contigs.RAST.CDS.1768 or ERR2221293.contigs.RAST.CDS.1713
   MetaNetX MNXR27671

17. 11-methyl-3-hydroxy-dodecanoyl-ACP hydro-lyase (3HAD11M12), EC 4.2.1.59
   11-methyl-3-hydroxy-dodecanoyl-ACP => 11-methyl-trans-dodec-2-enoyl-ACP + H2O  (cytoplasm)
   MetaNetX MNXR27672

18. 11-methyl-trans-dodec-2-enoyl-ACPNAD+ oxidoreductase (A-specific) (EAR11M12x), EC 1.3.1.9
   11-methyl-trans-dodec-2-enoyl-ACP + H+ + NADH => 11-methyl-dodecanoyl-ACP + NAD+  (cytoplasm)
   Genes: ERR2221293.contigs.RAST.CDS.1720
   MetaNetX MNXR27716

19. 11-methyl-dodecanoyl-ACPmalonyl-[acyl-carrier-protein] C-acyltransferase (decarboxylating) (3OAS11M12), EC 2.3.1.41
   11-methyl-dodecanoyl-ACP + H+ + Malonyl-[acyl-carrier protein] => 13-methyl-3-oxo-tetra-decanoyl-ACP + acyl carrier protein + CO2  (cytoplasm)
   Genes: (ERR2221293.contigs.RAST.CDS.1710 or ERR2221293.contigs.RAST.CDS.1494) and ERR2221293.contigs.RAST.CDS.1714
   MetaNetX MNXR47565

20. 13-methyl-3-oxo-tetra-decanoyl-ACPNADP+ oxidoreductase (3OAR13M14), EC 1.1.1.100
   13-methyl-3-oxo-tetra-decanoyl-ACP + H+ + NADPH <=> 13-methyl-3-hydroxy-tetra-decanoyl-ACP + NADP+  (cytoplasm)
   Genes: ERR2221293.contigs.RAST.CDS.1768 or ERR2221293.contigs.RAST.CDS.1713
   MetaNetX MNXR27675

21. 13-methyl-3-hydroxy-tetra-decanoyl-ACP hydro-lyase (3HAD13M14), EC 4.2.1.59
   13-methyl-3-hydroxy-tetra-decanoyl-ACP => 13-methyl-trans-tetra-dec-2-enoyl-ACP + H2O  (cytoplasm)
   MetaNetX MNXR27676

22. 13-methyl-trans-tetra-dec-2-enoyl-ACPNAD+ oxidoreductase (A-specific) (EAR13M14x), EC 1.3.1.9
   13-methyl-trans-tetra-dec-2-enoyl-ACP + H+ + NADH => 13-methyl-tetra-decanoyl-ACP + NAD+  (cytoplasm)
   Genes: ERR2221293.contigs.RAST.CDS.1720
   MetaNetX MNXR27717

23. 13-methyl-tetra-decanoyl-ACPmalonyl-[acyl-carrier-protein] C-acyltransferase (decarboxylating) (3OAS13M14), EC 2.3.1.41
   13-methyl-tetra-decanoyl-ACP + H+ + Malonyl-[acyl-carrier protein] => 15-methyl-3-oxo-hexa-decanoyl-ACP + acyl carrier protein + CO2  (cytoplasm)
   Genes: ERR2221293.contigs.RAST.CDS.1714 and (ERR2221293.contigs.RAST.CDS.1494 or ERR2221293.contigs.RAST.CDS.1710)
   MetaNetX MNXR47566

24. 15-methyl-3-oxo-hexa-decanoyl-ACPNADP+ oxidoreductase (3OAR15M16), EC 1.1.1.100
   15-methyl-3-oxo-hexa-decanoyl-ACP + H+ + NADPH <=> 15-methyl-3-hydroxy-hexa-decanoyl-ACP + NADP+  (cytoplasm)
   Genes: ERR2221293.contigs.RAST.CDS.1713 or ERR2221293.contigs.RAST.CDS.1768
   MetaNetX MNXR27679

25. 15-methyl-3-hydroxy-hexa-decanoyl-ACP hydro-lyase (3HAD15M16), EC 4.2.1.59
   15-methyl-3-hydroxy-hexa-decanoyl-ACP => 15-methyl-trans-hexa-dec-2-enoyl-ACP + H2O  (cytoplasm)
   MetaNetX MNXR27680

26. 15-methyl-trans-hexa-dec-2-enoyl-ACPNAD+ oxidoreductase (A-specific) (EAR15M16x), EC 1.3.1.9
   15-methyl-trans-hexa-dec-2-enoyl-ACP + H+ + NADH => 15-methyl-hexa-decanoyl-ACP + NAD+  (cytoplasm)
   Genes: ERR2221293.contigs.RAST.CDS.1720
   MetaNetX MNXR27718

27. 4-methyl-3-oxo-hexanoyl-ACPmalonyl-[acyl-carrier-protein] C-acyltransferase (decarboxylating) (3OAS4M3O6), EC 2.3.1.41
   2-methylbutanoyl-ACP,2-methylbutyryl-ACP + H+ + Malonyl-[acyl-carrier protein] => 4-methyl-3-oxo-hexanoyl-ACP + acyl carrier protein + CO2  (cytoplasm)
   Genes: ERR2221293.contigs.RAST.CDS.1714 and (ERR2221293.contigs.RAST.CDS.1710 or ERR2221293.contigs.RAST.CDS.1494)
   MetaNetX MNXR47554

28. 4-methyl-3-oxo-hexanoyl-ACPNADP+ oxidoreductase (3OAR4M6), EC 1.1.1.100
   4-methyl-3-oxo-hexanoyl-ACP + H+ + NADPH <=> 4-methyl-3-hydroxy-hexanoyl-ACP + NADP+  (cytoplasm)
   Genes: ERR2221293.contigs.RAST.CDS.1768 or ERR2221293.contigs.RAST.CDS.1713
   MetaNetX MNXR27634

29. 4-methyl-3-hydroxy-hexanoyl-ACP hydro-lyase (3HAD4M6), EC 4.2.1.59
   4-methyl-3-hydroxy-hexanoyl-ACP => 4-methyl-trans-hex-2-enoyl-ACP + H2O  (cytoplasm)
   MetaNetX MNXR27635

30. 4-methyl-trans-hex-2-enoyl-ACPNAD+ oxidoreductase (A-specific) (EAR4M6x), EC 1.3.1.9
   4-methyl-trans-hex-2-enoyl-ACP + H+ + NADH => 4-methyl-hexanoyl-ACP + NAD+  (cytoplasm)
   Genes: ERR2221293.contigs.RAST.CDS.1720
   MetaNetX MNXR27707

31. 4-methyl-hexanoyl-ACPmalonyl-[acyl-carrier-protein] C-acyltransferase (decarboxylating) (3OAS4M6), EC 2.3.1.41
   4-methyl-hexanoyl-ACP + H+ + Malonyl-[acyl-carrier protein] => 6-methyl-3-oxo-octanoyl-ACP + acyl carrier protein + CO2  (cytoplasm)
   Genes: ERR2221293.contigs.RAST.CDS.1714 and (ERR2221293.contigs.RAST.CDS.1710 or ERR2221293.contigs.RAST.CDS.1494)
   MetaNetX MNXR47555

32. 6-methyl-3-oxo-octanoyl-ACPNADP+ oxidoreductase (3OAR6M8), EC 1.1.1.100
   6-methyl-3-oxo-octanoyl-ACP + H+ + NADPH <=> 6-methyl-3-hydroxy-octanoyl-ACP + NADP+  (cytoplasm)
   Genes: ERR2221293.contigs.RAST.CDS.1768 or ERR2221293.contigs.RAST.CDS.1713
   MetaNetX MNXR27638

33. 6-methyl-3-hydroxy-octanoyl-ACP hydro-lyase (3HAD6M8), EC 4.2.1.59
   6-methyl-3-hydroxy-octanoyl-ACP => 6-methyl-trans-oct-2-enoyl-ACP + H2O  (cytoplasm)
   MetaNetX MNXR27639

34. 6-methyl-trans-oct-2-enoyl-ACPNAD+ oxidoreductase (A-specific) (EAR6M8x), EC 1.3.1.9
   6-methyl-trans-oct-2-enoyl-ACP + H+ + NADH => 6-methyl-octanoyl-ACP + NAD+  (cytoplasm)
   Genes: ERR2221293.contigs.RAST.CDS.1720
   MetaNetX MNXR27708

35. 6-methyl-octanoyl-ACPmalonyl-[acyl-carrier-protein] C-acyltransferase (decarboxylating) (3OAS6M8), EC 2.3.1.41
   6-methyl-octanoyl-ACP + H+ + Malonyl-[acyl-carrier protein] => 8-methyl-3-oxo-decanoyl-ACP + acyl carrier protein + CO2  (cytoplasm)
   Genes: (ERR2221293.contigs.RAST.CDS.1710 or ERR2221293.contigs.RAST.CDS.1494) and ERR2221293.contigs.RAST.CDS.1714
   MetaNetX MNXR47556

36. 8-methyl-3-oxo-decanoyl-ACPNADP+ oxidoreductase (3OAR8M10), EC 1.1.1.100
   8-methyl-3-oxo-decanoyl-ACP + H+ + NADPH <=> 8-methyl-3-hydroxy-decanoyl-ACP + NADP+  (cytoplasm)
   Genes: ERR2221293.contigs.RAST.CDS.1713 or ERR2221293.contigs.RAST.CDS.1768
   MetaNetX MNXR27642

37. 8-methyl-3-hydroxy-decanoyl-ACP hydro-lyase (3HAD8M10), EC 4.2.1.59
   8-methyl-3-hydroxy-decanoyl-ACP => 8-methyl-trans-dec-2-enoyl-ACP + H2O  (cytoplasm)
   MetaNetX MNXR27643

38. 8-methyl-trans-dec-2-enoyl-ACPNAD+ oxidoreductase (A-specific) (EAR8M10x), EC 1.3.1.9
   8-methyl-trans-dec-2-enoyl-ACP + H+ + NADH => 8-methyl-decanoyl-ACP + NAD+  (cytoplasm)
   Genes: ERR2221293.contigs.RAST.CDS.1720
   MetaNetX MNXR27709

39. 8-methyl-decanoyl-ACPmalonyl-[acyl-carrier-protein] C-acyltransferase (decarboxylating) (3OAS8M10), EC 2.3.1.41
   8-methyl-decanoyl-ACP + H+ + Malonyl-[acyl-carrier protein] => 10-methyl-3-oxo-dodecanoyl-ACP + acyl carrier protein + CO2  (cytoplasm)
   Genes: (ERR2221293.contigs.RAST.CDS.1710 or ERR2221293.contigs.RAST.CDS.1494) and ERR2221293.contigs.RAST.CDS.1714
   MetaNetX MNXR47557

40. 10-methyl-3-oxo-dodecanoyl-ACPNADP+ oxidoreductase (3OAR10M12), EC 1.1.1.100
   10-methyl-3-oxo-dodecanoyl-ACP + H+ + NADPH <=> 10-methyl-3-hydroxy-dodecanoyl-ACP + NADP+  (cytoplasm)
   Genes: ERR2221293.contigs.RAST.CDS.1768 or ERR2221293.contigs.RAST.CDS.1713
   MetaNetX MNXR27646

41. 10-methyl-3-hydroxy-dodecanoyl-ACP hydro-lyase (3HAD10M12), EC 4.2.1.59
   10-methyl-3-hydroxy-dodecanoyl-ACP => 10-methyl-trans-dodec-2-enoyl-ACP + H2O  (cytoplasm)
   MetaNetX MNXR27647

42. 10-methyl-trans-dodec-2-enoyl-ACPNAD+ oxidoreductase (A-specific) (EAR10M12x), EC 1.3.1.9
   10-methyl-trans-dodec-2-enoyl-ACP + H+ + NADH => 10-methyl-dodecanoyl-ACP + NAD+  (cytoplasm)
   Genes: ERR2221293.contigs.RAST.CDS.1720
   MetaNetX MNXR27710

43. 10-methyl-dodecanoyl-ACPmalonyl-[acyl-carrier-protein] C-acyltransferase (decarboxylating) (3OAS10M12), EC 2.3.1.41
   10-methyl-dodecanoyl-ACP + H+ + Malonyl-[acyl-carrier protein] => 12-methyl-3-oxo-tetra-decanoyl-ACP + acyl carrier protein + CO2  (cytoplasm)
   Genes: (ERR2221293.contigs.RAST.CDS.1494 or ERR2221293.contigs.RAST.CDS.1710) and ERR2221293.contigs.RAST.CDS.1714
   MetaNetX MNXR47558

44. 12-methyl-3-oxo-tetra-decanoyl-ACPNADP+ oxidoreductase (3OAR12M14), EC 1.1.1.100
   12-methyl-3-oxo-tetra-decanoyl-ACP + H+ + NADPH <=> 12-methyl-3-hydroxy-tetra-decanoyl-ACP + NADP+  (cytoplasm)
   Genes: ERR2221293.contigs.RAST.CDS.1768 or ERR2221293.contigs.RAST.CDS.1713
   MetaNetX MNXR27650

45. 12-methyl-3-hydroxy-tetra-decanoyl-ACP hydro-lyase (3HAD12M14), EC 4.2.1.59
   12-methyl-3-hydroxy-tetra-decanoyl-ACP => 12-methyl-trans-tetra-dec-2-enoyl-ACP + H2O  (cytoplasm)
   MetaNetX MNXR27651

46. 12-methyl-trans-tetra-dec-2-enoyl-ACPNAD+ oxidoreductase (A-specific) (EAR12M14x), EC 1.3.1.9
   12-methyl-trans-tetra-dec-2-enoyl-ACP + H+ + NADH => 12-methyl-tetra-decanoyl-ACP + NAD+  (cytoplasm)
   Genes: ERR2221293.contigs.RAST.CDS.1720
   MetaNetX MNXR27711

47. 12-methyl-tetra-decanoyl-ACPmalonyl-[acyl-carrier-protein] C-acyltransferase (decarboxylating) (3OAS12M14), EC 2.3.1.41
   12-methyl-tetra-decanoyl-ACP + H+ + Malonyl-[acyl-carrier protein] => 14-methyl-3-oxo-hexa-decanoyl-ACP + acyl carrier protein + CO2  (cytoplasm)
   Genes: (ERR2221293.contigs.RAST.CDS.1710 or ERR2221293.contigs.RAST.CDS.1494) and ERR2221293.contigs.RAST.CDS.1714
   MetaNetX MNXR47559

48. 14-methyl-3-oxo-hexa-decanoyl-ACPNADP+ oxidoreductase (3OAR14M16), EC 1.1.1.100
   14-methyl-3-oxo-hexa-decanoyl-ACP + H+ + NADPH <=> 14-methyl-3-hydroxy-hexa-decanoyl-ACP + NADP+  (cytoplasm)
   Genes: ERR2221293.contigs.RAST.CDS.1768 or ERR2221293.contigs.RAST.CDS.1713
   MetaNetX MNXR27654

49. 14-methyl-3-hydroxy-hexa-decanoyl-ACP hydro-lyase (3HAD14M16), EC 4.2.1.59
   14-methyl-3-hydroxy-hexa-decanoyl-ACP => 14-methyl-trans-hexa-dec-2-enoyl-ACP + H2O  (cytoplasm)
   MetaNetX MNXR27655

50. 14-methyl-trans-hexa-dec-2-enoyl-ACPNAD+ oxidoreductase (A-specific) (EAR14M16x), EC 1.3.1.9
   14-methyl-trans-hexa-dec-2-enoyl-ACP + H+ + NADH => 14-methyl-hexa-decanoyl-ACP + NAD+  (cytoplasm)
   Genes: ERR2221293.contigs.RAST.CDS.1720
   MetaNetX MNXR27712

51. enoyl-[acyl-carrier-protein] reductase (NADH) (n-C10:0) (EAR100x), EC 1.3.1.9
   H+ + NADH + trans-Dec-2-enoyl-[acyl-carrier protein] => Decanoyl-ACP (n-C10:0ACP) + NAD+  (cytoplasm)
   Genes: ERR2221293.contigs.RAST.CDS.1720
   MetaNetX MNXR68768

52. 3-oxoacyl-[acyl-carrier-protein] synthase (n-C12:0) (3OAS120), EC 2.3.1.41
   Decanoyl-ACP (n-C10:0ACP) + H+ + Malonyl-[acyl-carrier protein] => 3-Oxododecanoyl-[acyl-carrier protein] + acyl carrier protein + CO2  (cytoplasm)
   Genes: ERR2221293.contigs.RAST.CDS.1714 and (ERR2221293.contigs.RAST.CDS.1710 or ERR2221293.contigs.RAST.CDS.1494)
   MetaNetX MNXR81381

53. 3-oxoacyl-[acyl-carrier-protein] reductase (n-C12:0) (3OAR120), EC 1.1.1.100
   3-Oxododecanoyl-[acyl-carrier protein] + H+ + NADPH <=> (R)-3-Hydroxydodecanoyl-[acyl-carrier protein] + NADP+  (cytoplasm)
   Genes: ERR2221293.contigs.RAST.CDS.1713 or ERR2221293.contigs.RAST.CDS.1768
   MetaNetX MNXR68184

54. 10-methyl-trans-undec-2-enoyl-ACPNAD+ oxidoreductase (A-specific) (EAR10M11x), EC 1.3.1.9
   10-methyl-trans-undec-2-enoyl-ACP + H+ + NADH => 10-methyl-undecanoyl-ACP + NAD+  (cytoplasm)
   Genes: ERR2221293.contigs.RAST.CDS.1720
   MetaNetX MNXR27722

55. 10-methyl-undecanoyl-ACPmalonyl-[acyl-carrier-protein] C-acyltransferase (decarboxylating) (3OAS10M11), EC 2.3.1.41
   10-methyl-undecanoyl-ACP + H+ + Malonyl-[acyl-carrier protein] => 12-methyl-3-oxo-tridecanoyl-ACP + acyl carrier protein + CO2  (cytoplasm)
   Genes: (ERR2221293.contigs.RAST.CDS.1494 or ERR2221293.contigs.RAST.CDS.1710) and ERR2221293.contigs.RAST.CDS.1714
   MetaNetX MNXR47572

56. 12-methyl-3-oxo-tridecanoyl-ACPNADP+ oxidoreductase (3OAR12M13), EC 1.1.1.100
   12-methyl-3-oxo-tridecanoyl-ACP + H+ + NADPH <=> 12-methyl-3-hydroxy-tridecanoyl-ACP + NADP+  (cytoplasm)
   Genes: ERR2221293.contigs.RAST.CDS.1768 or ERR2221293.contigs.RAST.CDS.1713
   MetaNetX MNXR27700

57. enoyl-[acyl-carrier-protein] reductase (NADH) (n-C12:0) (EAR120x), EC 1.3.1.9
   H+ + NADH + trans-Dodec-2-enoyl-[acyl-carrier protein] => Dodecanoyl-ACP (n-C12:0ACP) + NAD+  (cytoplasm)
   Genes: ERR2221293.contigs.RAST.CDS.1720
   MetaNetX MNXR68770

58. 3-oxoacyl-[acyl-carrier-protein] synthase (n-C14:0) (3OAS140), EC 2.3.1.41
   Dodecanoyl-ACP (n-C12:0ACP) + H+ + Malonyl-[acyl-carrier protein] => 3-Oxotetradecanoyl-[acyl-carrier protein] + acyl carrier protein + CO2  (cytoplasm)
   Genes: ERR2221293.contigs.RAST.CDS.1714 and (ERR2221293.contigs.RAST.CDS.1710 or ERR2221293.contigs.RAST.CDS.1494)
   MetaNetX MNXR81382

59. 3-oxoacyl-[acyl-carrier-protein] reductase (n-C14:0) (3OAR140), EC 1.1.1.100
   3-Oxotetradecanoyl-[acyl-carrier protein] + H+ + NADPH <=> (R)-3-Hydroxytetradecanoyl-[acyl-carrier protein] + NADP+  (cytoplasm)
   Genes: ERR2221293.contigs.RAST.CDS.1768 or ERR2221293.contigs.RAST.CDS.1713
   MetaNetX MNXR68185

60. 12-methyl-trans-tridec-2-enoyl-ACPNAD+ oxidoreductase (A-specific) (EAR12M13x), EC 1.3.1.9
   12-methyl-trans-tridec-2-enoyl-ACP + H+ + NADH => 12-methyl-tridecanoyl-ACP + NAD+  (cytoplasm)
   Genes: ERR2221293.contigs.RAST.CDS.1720
   MetaNetX MNXR27723

61. 12-methyl-tridecanoyl-ACPmalonyl-[acyl-carrier-protein] C-acyltransferase (decarboxylating) (3OAS12M13), EC 2.3.1.41
   12-methyl-tridecanoyl-ACP + H+ + Malonyl-[acyl-carrier protein] => 14-methyl-3-oxo-pentadecanoyl-ACP + acyl carrier protein + CO2  (cytoplasm)
   Genes: (ERR2221293.contigs.RAST.CDS.1494 or ERR2221293.contigs.RAST.CDS.1710) and ERR2221293.contigs.RAST.CDS.1714
   MetaNetX MNXR47573

62. 14-methyl-3-oxo-pentadecanoyl-ACPNADP+ oxidoreductase (3OAR14M15), EC 1.1.1.100
   14-methyl-3-oxo-pentadecanoyl-ACP + H+ + NADPH <=> 14-methyl-3-hydroxy-pentadecanoyl-ACP + NADP+  (cytoplasm)
   Genes: ERR2221293.contigs.RAST.CDS.1768 or ERR2221293.contigs.RAST.CDS.1713
   MetaNetX MNXR27704

63. enoyl-[acyl-carrier-protein] reductase (NADH) (n-C14:0) (EAR140x), EC 1.3.1.9
   H+ + NADH + trans-Tetradec-2-enoyl-[acyl-carrier protein] => Myristoyl-ACP (n-C14:0ACP) + NAD+  (cytoplasm)
   Genes: ERR2221293.contigs.RAST.CDS.1720
   MetaNetX MNXR68773

64. 3-oxoacyl-[acyl-carrier-protein] synthase (n-C16:0) (3OAS160), EC 2.3.1.41
   H+ + Malonyl-[acyl-carrier protein] + Myristoyl-ACP (n-C14:0ACP) => 3-Oxohexadecanoyl-[acyl-carrier protein] + acyl carrier protein + CO2  (cytoplasm)
   Genes: ERR2221293.contigs.RAST.CDS.1714 and (ERR2221293.contigs.RAST.CDS.1494 or ERR2221293.contigs.RAST.CDS.1710)
   MetaNetX MNXR81383

65. 3-oxoacyl-[acyl-carrier-protein] reductase (n-C16:0) (3OAR160), EC 1.1.1.100
   3-Oxohexadecanoyl-[acyl-carrier protein] + H+ + NADPH <=> R-3-hydroxypalmitoyl-[acyl-carrier protein] + NADP+  (cytoplasm)
   Genes: ERR2221293.contigs.RAST.CDS.1713 or ERR2221293.contigs.RAST.CDS.1768
   MetaNetX MNXR68186

66. 14-methyl-trans-pentadec-2-enoyl-ACPNAD+ oxidoreductase (A-specific) (EAR14M15x), EC 1.3.1.9
   14-methyl-trans-pentadec-2-enoyl-ACP + H+ + NADH => 14-methyl-pentadecanoyl-ACP + NAD+  (cytoplasm)
   Genes: ERR2221293.contigs.RAST.CDS.1720
   MetaNetX MNXR27724

67. enoyl-[acyl-carrier-protein] reductase (NADH) (n-C16:0) (EAR160x), EC 1.3.1.9
   H+ + NADH + trans-Hexadec-2-enoyl-[acyl-carrier protein] => NAD+ + Palmitoyl-ACP (n-C16:0ACP)  (cytoplasm)
   Genes: ERR2221293.contigs.RAST.CDS.1720
   MetaNetX MNXR74372

68. 3-oxoacyl-[acyl-carrier-protein] synthase (n-C18:0) (3OAS180), EC 2.3.1.41
   H+ + Malonyl-[acyl-carrier protein] + Palmitoyl-ACP (n-C16:0ACP) => 3-Oxooctadecanoyl-[acyl-carrier protein] + acyl carrier protein + CO2  (cytoplasm)
   Genes: ERR2221293.contigs.RAST.CDS.1714 and (ERR2221293.contigs.RAST.CDS.1494 or ERR2221293.contigs.RAST.CDS.1710)
   MetaNetX MNXR79893

69. 3-oxoacyl-[acyl-carrier-protein] reductase (n-C18:0) (3OAR180), EC 1.1.1.100
   3-Oxooctadecanoyl-[acyl-carrier protein] + H+ + NADPH <=> (R)-3-Hydroxyoctadecanoyl-[acyl-carrier protein] + NADP+  (cytoplasm)
   Genes: ERR2221293.contigs.RAST.CDS.1768 or ERR2221293.contigs.RAST.CDS.1713
   MetaNetX MNXR27735

70. enoyl-[acyl-carrier-protein] reductase (NADH) (n-C18:0) (EAR180x), EC 1.3.1.9
   H+ + NADH + trans-octadec-2-enoyl-[acyl-carrier protein] => NAD+ + Octadecanoyl-ACP (n-C18:0ACP)  (cytoplasm)
   Genes: ERR2221293.contigs.RAST.CDS.1720
   MetaNetX MNXR27738

71. enoyl-[acyl-carrier-protein] reductase (NADH) (n-C4:0) (EAR40x), EC 1.3.1.9
   But-2-enoyl-[acyl-carrier protein] + H+ + NADH => Butyryl-ACP (n-C4:0ACP) + NAD+  (cytoplasm)
   Genes: ERR2221293.contigs.RAST.CDS.1720

72. 3-oxoacyl-[acyl-carrier-protein] synthase (n-C6:0) (3OAS60), EC 2.3.1.41
   Butyryl-ACP (n-C4:0ACP) + H+ + Malonyl-[acyl-carrier protein] => 3-Oxohexanoyl-[acyl-carrier protein] + acyl carrier protein + CO2  (cytoplasm)
   Genes: (ERR2221293.contigs.RAST.CDS.1710 or ERR2221293.contigs.RAST.CDS.1494) and ERR2221293.contigs.RAST.CDS.1714
   MetaNetX MNXR81385

73. 3-oxoacyl-[acyl-carrier-protein] reductase (n-C6:0) (3OAR60), EC 1.1.1.100
   3-Oxohexanoyl-[acyl-carrier protein] + H+ + NADPH <=> (R)-3-Hydroxyhexanoyl-[acyl-carrier protein] + NADP+  (cytoplasm)
   Genes: ERR2221293.contigs.RAST.CDS.1768 or ERR2221293.contigs.RAST.CDS.1713
   MetaNetX MNXR68190

74. 4-methyl-trans-pent-2-enoyl-ACPNAD+ oxidoreductase (A-specific) (EAR4M5x), EC 1.3.1.9
   4-methyl-trans-pent-2-enoyl-ACP + H+ + NADH => 4-methyl-pentanoyl-ACP + NAD+  (cytoplasm)
   Genes: ERR2221293.contigs.RAST.CDS.1720
   MetaNetX MNXR27719

75. 4-methyl-pentanoyl-ACPmalonyl-[acyl-carrier-protein] C-acyltransferase (decarboxylating) (3OAS4M5), EC 2.3.1.41
   4-methyl-pentanoyl-ACP + H+ + Malonyl-[acyl-carrier protein] => 6-methyl-3-oxo-heptanoyl-ACP + acyl carrier protein + CO2  (cytoplasm)
   Genes: ERR2221293.contigs.RAST.CDS.1714 and (ERR2221293.contigs.RAST.CDS.1710 or ERR2221293.contigs.RAST.CDS.1494)
   MetaNetX MNXR47569

76. 6-methyl-3-oxo-heptanoyl-ACPNADP+ oxidoreductase (3OAR6M7), EC 1.1.1.100
   6-methyl-3-oxo-heptanoyl-ACP + H+ + NADPH <=> 6-methyl-3-hydroxy-heptanoyl-ACP + NADP+  (cytoplasm)
   Genes: ERR2221293.contigs.RAST.CDS.1713 or ERR2221293.contigs.RAST.CDS.1768
   MetaNetX MNXR27688

77. enoyl-[acyl-carrier-protein] reductase (NADH) (n-C6:0) (EAR60x), EC 1.3.1.9
   H+ + NADH + trans-Hex-2-enoyl-[acyl-carrier protein] => Hexanoyl-ACP (n-C6:0ACP) + NAD+  (cytoplasm)
   Genes: ERR2221293.contigs.RAST.CDS.1720
   MetaNetX MNXR68780

78. 3-oxoacyl-[acyl-carrier-protein] synthase (n-C8:0) (3OAS80), EC 2.3.1.41
   H+ + Hexanoyl-ACP (n-C6:0ACP) + Malonyl-[acyl-carrier protein] => 3-Oxooctanoyl-[acyl-carrier protein] + acyl carrier protein + CO2  (cytoplasm)
   Genes: ERR2221293.contigs.RAST.CDS.1714 and (ERR2221293.contigs.RAST.CDS.1710 or ERR2221293.contigs.RAST.CDS.1494)
   MetaNetX MNXR81386

79. 3-oxoacyl-[acyl-carrier-protein] reductase (n-C8:0) (3OAR80), EC 1.1.1.100
   3-Oxooctanoyl-[acyl-carrier protein] + H+ + NADPH <=> (R)-3-Hydroxyoctanoyl-[acyl-carrier protein] + NADP+  (cytoplasm)
   Genes: ERR2221293.contigs.RAST.CDS.1713 or ERR2221293.contigs.RAST.CDS.1768
   MetaNetX MNXR68191

80. 6-methyl-trans-hept-2-enoyl-ACPNAD+ oxidoreductase (A-specific) (EAR6M7x), EC 1.3.1.9
   6-methyl-trans-hept-2-enoyl-ACP + H+ + NADH => 6-methyl-heptanoyl-ACP + NAD+  (cytoplasm)
   Genes: ERR2221293.contigs.RAST.CDS.1720
   MetaNetX MNXR27720

81. 6-methyl-heptanoyl-ACPmalonyl-[acyl-carrier-protein] C-acyltransferase (decarboxylating) (3OAS6M7), EC 2.3.1.41
   6-methyl-heptanoyl-ACP + H+ + Malonyl-[acyl-carrier protein] => 8-methyl-3-oxo-nonanoyl-ACP + acyl carrier protein + CO2  (cytoplasm)
   Genes: ERR2221293.contigs.RAST.CDS.1714 and (ERR2221293.contigs.RAST.CDS.1710 or ERR2221293.contigs.RAST.CDS.1494)
   MetaNetX MNXR47570

82. 8-methyl-3-oxo-nonanoyl-ACPNADP+ oxidoreductase (3OAR8M9), EC 1.1.1.100
   8-methyl-3-oxo-nonanoyl-ACP + H+ + NADPH <=> 8-methyl-3-hydroxy-nonanoyl-ACP + NADP+  (cytoplasm)
   Genes: ERR2221293.contigs.RAST.CDS.1713 or ERR2221293.contigs.RAST.CDS.1768
   MetaNetX MNXR27692

83. enoyl-[acyl-carrier-protein] reductase (NADH) (n-C8:0) (EAR80x), EC 1.3.1.9
   H+ + NADH + trans-Oct-2-enoyl-[acyl-carrier protein] => NAD+ + Octanoyl-ACP (n-C8:0ACP)  (cytoplasm)
   Genes: ERR2221293.contigs.RAST.CDS.1720
   MetaNetX MNXR68782

84. 3-oxoacyl-[acyl-carrier-protein] synthase (n-C10:0) (3OAS100), EC 2.3.1.41
   H+ + Malonyl-[acyl-carrier protein] + Octanoyl-ACP (n-C8:0ACP) => 3-Oxodecanoyl-[acyl-carrier protein] + acyl carrier protein + CO2  (cytoplasm)
   Genes: ERR2221293.contigs.RAST.CDS.1714 and (ERR2221293.contigs.RAST.CDS.1494 or ERR2221293.contigs.RAST.CDS.1710)
   MetaNetX MNXR81380

85. 3-oxoacyl-[acyl-carrier-protein] reductase (n-C10:0) (3OAR100), EC 1.1.1.100
   3-Oxodecanoyl-[acyl-carrier protein] + H+ + NADPH <=> (R)-3-Hydroxydecanoyl-[acyl-carrier protein] + NADP+  (cytoplasm)
   Genes: ERR2221293.contigs.RAST.CDS.1713 or ERR2221293.contigs.RAST.CDS.1768
   MetaNetX MNXR68183

86. 8-methyl-trans-non-2-enoyl-ACPNAD+ oxidoreductase (A-specific) (EAR8M9x), EC 1.3.1.9
   8-methyl-trans-non-2-enoyl-ACP + H+ + NADH => 8-methyl-nonanoyl-ACP + NAD+  (cytoplasm)
   Genes: ERR2221293.contigs.RAST.CDS.1720
   MetaNetX MNXR27721

87. 8-methyl-nonanoyl-ACPmalonyl-[acyl-carrier-protein] C-acyltransferase (decarboxylating) (3OAS8M9), EC 2.3.1.41
   8-methyl-nonanoyl-ACP + H+ + Malonyl-[acyl-carrier protein] => 10-methyl-3-oxo-undecanoyl-ACP + acyl carrier protein + CO2  (cytoplasm)
   Genes: (ERR2221293.contigs.RAST.CDS.1710 or ERR2221293.contigs.RAST.CDS.1494) and ERR2221293.contigs.RAST.CDS.1714
   MetaNetX MNXR47571

88. 10-methyl-3-oxo-undecanoyl-ACPNADP+ oxidoreductase (3OAR10M11), EC 1.1.1.100
   10-methyl-3-oxo-undecanoyl-ACP + H+ + NADPH <=> 10-methyl-3-hydroxy-undecanoyl-ACP + NADP+  (cytoplasm)
   Genes: ERR2221293.contigs.RAST.CDS.1768 or ERR2221293.contigs.RAST.CDS.1713
   MetaNetX MNXR27696

89. beta-ketoacyl-ACP synthase (KAS14), EC 2.3.1.41
   Acetyl-ACP + H+ + Malonyl-[acyl-carrier protein] => acyl carrier protein + Acetoacetyl-ACP + CO2  (cytoplasm)
   Genes: (ERR2221293.contigs.RAST.CDS.1710 or ERR2221293.contigs.RAST.CDS.1494) and ERR2221293.contigs.RAST.CDS.1714
   MetaNetX MNXR83172

90. 3-oxoacyl-[acyl-carrier-protein] reductase (n-C4:0) (3OAR40), EC 1.1.1.100
   Acetoacetyl-ACP + H+ + NADPH <=> (3R)-3-Hydroxyacyl-[acyl-carrier protein] + NADP+  (cytoplasm)
   Genes: ERR2221293.contigs.RAST.CDS.1713 or ERR2221293.contigs.RAST.CDS.1768
   MetaNetX MNXR74285

91. Fatty acid biosynthesis (n-C18:0) (C180SN)
   Acetoacetyl-ACP + 23 H+ + 7 Malonyl-[acyl-carrier protein] + 16 NADPH => 7 acyl carrier protein + 7 CO2 + 8 H2O + 16 NADP+ + Octadecanoyl-ACP (n-C18:0ACP)  (cytoplasm)